Organism: Providencia stuartii ATCC 25827
Category: Metabolite Pathway / Metabolic
Propagated by homology from SMP0002078

Description
Many bacteria can produce hydrogen sulfide, which can be used as defense system against antibiotics and oxidative stress. This pathway is one of the hydrogen sulfide biosynthesis pathways (totally two). L-Cysteine is transported by L-cysteine ABC transporter and convert to 3-mercaptopyruvic acid by facilitation of aspartate aminotransferase. 3-Mercaptopyruvic acid is later catalyzed to form pyruvic acid and hydrogen sulfide by 3-mercaptopyruvate sulfurtransferase.

Proteins
Aminotransferase; Sulfurtransferase; Glutamate/aspartate transport system permease protein gltK

Genes in the diagram
PROSTU_00560, PROSTU_01613, PROSTU_01481, gltK, PROSTU_00243

Compounds and other labels in the diagram
3-Mercaptopyruvic acid; Adenosine diphosphate; Adenosine triphosphate; Hydrogen Ion; Hydrogen sulfide; L-Cysteine; L-Glutamic acid; Oxoglutaric acid; Phosphate; Protein; Pyruvic acid; Water

Pathway: Hydrogen Sulfide Biosynthesis I (SMP0362897)